Transport, Inner Membrane in Thalassobacillus devorans MSP14
Subsystem of EMBL GEMs Thalassobacillus devorans MSP14, a genome-scale metabolic model of Thalassobacillus devorans MSP14. It holds 100 reactions and 51 genes.
The model file names no subsystems; reactions are grouped by the subsystem or pathway that their identifiers have in BiGG, VMH, KEGG or MetaCyc, so a group may be only a fragment of its pathway.

reaction | equation | compartment | EC | gene rule | PMID
1,2 diacylglycerol transport via flipping (periplasm to cytoplasm, n-C12:0) | 1,2-Diacyl-sn-glycerol (didodecanoyl, n-C12:0) [periplasm] → 1,2-Diacyl-sn-glycerol (didodecanoyl, n-C12:0) [cytosol] | several | - | - | -
1,2 diacylglycerol transport via flipping (periplasm to cytoplasm, n-C16:0) | 1,2-Diacyl-sn-glycerol (dihexadecanoyl, n-C16:0) [periplasm] → 1,2-Diacyl-sn-glycerol (dihexadecanoyl, n-C16:0) [cytosol] | several | - | - | -
1,2 diacylglycerol transport via flipping (periplasm to cytoplasm, n-C18:0) | 1,2-Diacyl-sn-glycerol (dioctadecanoyl, n-C18:0) [periplasm] → 1,2-Diacyl-sn-glycerol (dioctadecanoyl, n-C18:0) [cytosol] | several | - | - | -
2-Acyl-sn-glycero-3-phosphatidate (n-C18:1) transporter via facilitated diffusion (periplasm) | 2-octadec-11-enoyl-sn-glycerol 3-phosphate [periplasm] → 2-octadec-11-enoyl-sn-glycerol 3-phosphate [cytosol] | several | - | - | -
2-Acyl-sn-glycero-3-phosphoethanolamine (n-C12:0) transporter via facilitated diffusion (periplasm) | 2-Acyl-sn-glycero-3-phosphoethanolamine (n-C12:0) [periplasm] → 2-Acyl-sn-glycero-3-phosphoethanolamine (n-C12:0) [cytosol] | several | - | - | -
2-Acyl-sn-glycero-3-phosphoethanolamine (n-C14:0) transporter via facilitated diffusion (periplasm) | 2-Acyl-sn-glycero-3-phosphoethanolamine (n-C14:0) [periplasm] → 2-Acyl-sn-glycero-3-phosphoethanolamine (n-C14:0) [cytosol] | several | - | - | -
2-Acyl-sn-glycero-3-phosphoethanolamine (n-C14:1) transporter via facilitated diffusion (periplasm) | 2-Acyl-sn-glycero-3-phosphoethanolamine (n-C14:1) [periplasm] → 2-Acyl-sn-glycero-3-phosphoethanolamine (n-C14:1) [cytosol] | several | - | - | -
2-Acyl-sn-glycero-3-phosphoethanolamine (n-C16:0) transporter via facilitated diffusion (periplasm) | 2-Acyl-sn-glycero-3-phosphoethanolamine (n-C16:0) [periplasm] → 2-Acyl-sn-glycero-3-phosphoethanolamine (n-C16:0) [cytosol] | several | - | - | -
2-Acyl-sn-glycero-3-phosphoethanolamine (n-C16:1) transporter via facilitated diffusion (periplasm) | 2-Acyl-sn-glycero-3-phosphoethanolamine (n-C16:1) [periplasm] → 2-Acyl-sn-glycero-3-phosphoethanolamine (n-C16:1) [cytosol] | several | - | - | -
2-Acyl-sn-glycero-3-phosphoethanolamine (n-C18:0) transporter via facilitated diffusion (periplasm) | 2-Acyl-sn-glycero-3-phosphoethanolamine (n-C18:0) [periplasm] → 2-Acyl-sn-glycero-3-phosphoethanolamine (n-C18:0) [cytosol] | several | - | - | -
2-Acyl-sn-glycero-3-phosphoethanolamine (n-C18:1) transporter via facilitated diffusion (periplasm) | 2-Acyl-sn-glycero-3-phosphoethanolamine (n-C18:1) [periplasm] → 2-Acyl-sn-glycero-3-phosphoethanolamine (n-C18:1) [cytosol] | several | - | - | -
2-Acyl-sn-glycero-3-phosphoglycerol (n-C12:0) transporter via facilitated diffusion (periplasm) | 2-Acyl-sn-glycero-3-phosphoglycerol (n-C12:0) [periplasm] → 2-Acyl-sn-glycero-3-phosphoglycerol (n-C12:0) [cytosol] | several | - | - | -
2-Acyl-sn-glycero-3-phosphoglycerol (n-C14:0) transporter via facilitated diffusion (periplasm) | 2-Acyl-sn-glycero-3-phosphoglycerol (n-C14:0) [periplasm] → 2-Acyl-sn-glycero-3-phosphoglycerol (n-C14:0) [cytosol] | several | - | - | -
2-Acyl-sn-glycero-3-phosphoglycerol (n-C14:1) transporter via facilitated diffusion (periplasm) | 2-Acyl-sn-glycero-3-phosphoglycerol (n-C14:1) [periplasm] → 2-Acyl-sn-glycero-3-phosphoglycerol (n-C14:1) [cytosol] | several | - | - | -
2-Acyl-sn-glycero-3-phosphoglycerol (n-C16:0) transporter via facilitated diffusion (periplasm) | 2-Acyl-sn-glycero-3-phosphoglycerol (n-C16:0) [periplasm] → 2-Acyl-sn-glycero-3-phosphoglycerol (n-C16:0) [cytosol] | several | - | - | -
2-Acyl-sn-glycero-3-phosphoglycerol (n-C16:1) transporter via facilitated diffusion (periplasm) | 2-Acyl-sn-glycero-3-phosphoglycerol (n-C16:1) [periplasm] → 2-Acyl-sn-glycero-3-phosphoglycerol (n-C16:1) [cytosol] | several | - | - | -
2-Acyl-sn-glycero-3-phosphoglycerol (n-C18:0) transporter via facilitated diffusion (periplasm) | 2-Acyl-sn-glycero-3-phosphoglycerol (n-C18:0) [periplasm] → 2-Acyl-sn-glycero-3-phosphoglycerol (n-C18:0) [cytosol] | several | - | - | -
2-Acyl-sn-glycero-3-phosphoglycerol (n-C18:1) transporter via facilitated diffusion (periplasm) | 2-Acyl-sn-glycero-3-phosphoglycerol (n-C18:1) [periplasm] → 2-Acyl-sn-glycero-3-phosphoglycerol (n-C18:1) [cytosol] | several | - | - | -
H+/Isovalerate symport (periplasm) | H+ [periplasm] + 3-Methylbutanoic acid [periplasm] → H+ [cytosol] + 3-Methylbutanoic acid [cytosol] | several | - | WP_028783647.1 | -
Na+/Isovalerate symport (periplasm) | Sodium [periplasm] + 3-Methylbutanoic acid [periplasm] → Sodium [cytosol] + 3-Methylbutanoic acid [cytosol] | several | - | WP_028783647.1 | -
4 hydroxyphenylacetate transport in via proton symport periplasm | H+ [periplasm] + 4-Hydroxyphenylacetate [periplasm] → H+ [cytosol] + 4-Hydroxyphenylacetate [cytosol] | several | - | WP_028782518.1 or WP_051353070.1 | -
Acetoacetate transport via proton symport  (periplasm) | Acetoacetate [periplasm] + H+ [periplasm] ⇌ Acetoacetate [cytosol] + H+ [cytosol] | several | - | WP_028783820.1 | -
N-acetylneuraminate proton symport (periplasm) | N-Acetylneuraminate [periplasm] + H+ [periplasm] → N-Acetylneuraminate [cytosol] + H+ [cytosol] | several | - | WP_037985616.1 | -
Acetate reversible transport via proton symport (periplasm) | Acetate [periplasm] + H+ [periplasm] ⇌ Acetate [cytosol] + H+ [cytosol] | several | - | WP_028783647.1 | -
Na+/Acetate symport (periplasm) | Acetate [periplasm] + Sodium [periplasm] ⇌ Acetate [cytosol] + Sodium [cytosol] | several | - | WP_028783647.1 | -
Adenosine transport in via proton symport (periplasm) | Adenosine [periplasm] + H+ [periplasm] ⇌ Adenosine [cytosol] + H+ [cytosol] | several | - | WP_028781863.1 | -
D-alanyl-D-alanine (DalaDala) transport via ABC system (periplasm) | ATP [cytosol] + H2O [cytosol] + D-Alanyl-D-alanine [periplasm] → ADP [cytosol] + D-Alanyl-D-alanine [cytosol] + H+ [cytosol] + Phosphate [cytosol] | several | - | (WP_028783689.1 and WP_028783690.1 and WP_028784225.1 and WP_037986184.1 and WP_051353186.1) or (WP_028783689.1 and WP_028783690.1 and WP_037986014.1 and WP_037986184.1 and WP_051353186.1) | -
L-arabinose transport via proton antiport (periplasm) | L-Arabinose [cytosol] + H+ [periplasm] → H+ [cytosol] + L-Arabinose [periplasm] | several | - | WP_028784311.1 | -
L-aspartate transport in via proton symport (periplasm) | L-Aspartate [periplasm] + H+ [periplasm] → L-Aspartate [cytosol] + H+ [cytosol] | several | - | WP_028784375.1 | -
Butyrate transport via proton symport, reversible (periplasm) | Butyrate (n-C4:0) [periplasm] + H+ [periplasm] ⇌ Butyrate (n-C4:0) [cytosol] + H+ [cytosol] | several | - | WP_028783647.1 or WP_028783820.1 | -
Butyrate transport via sodium symport (periplasm) | Butyrate (n-C4:0) [periplasm] + Sodium [periplasm] → Butyrate (n-C4:0) [cytosol] + Sodium [cytosol] | several | - | WP_028783647.1 | -
Benzaldehyde transport in via proton symport (periplasm) | H+ [periplasm] + Benzaldehyde [periplasm] → H+ [cytosol] + Benzaldehyde [cytosol] | several | - | - | -
Benzoate transport in via proton symport (periplasm) | H+ [periplasm] + Benzoate [periplasm] → H+ [cytosol] + Benzoate [cytosol] | several | - | WP_028782097.1 | -
Cellobiose transport via PEPPyr PTS | Phosphoenolpyruvate [cytosol] + Cellobiose [extracellular space] → Pyruvate [cytosol] + 6pgg c [cytosol] | several | - | - | -
Pyruvate reversible transport via proton symport (periplasm) | H+ [periplasm] + Pyruvate [periplasm] ⇌ H+ [cytosol] + Pyruvate [cytosol] | several | - | WP_028783647.1 | -
L-Cysteinylglycine (Cys-Gly) transport via ABC system (periplasm) | ATP [cytosol] + H2O [cytosol] + Cys-Gly [periplasm] → ADP [cytosol] + Cys-Gly [cytosol] + H+ [cytosol] + Phosphate [cytosol] | several | - | (WP_028783689.1 and WP_028783690.1 and WP_028784225.1 and WP_037986184.1 and WP_051353186.1) or (WP_028783689.1 and WP_028783690.1 and WP_037986014.1 and WP_037986184.1 and WP_051353186.1) | -
L-carnitine outward transport (H+ antiport) | L-Carnitine [periplasm] + H+ [periplasm] ⇌ L-Carnitine [cytosol] + H+ [cytosol] | several | - | - | -
Cytosine transport in via proton symport (periplasm) | Cytosine [periplasm] + H+ [periplasm] → Cytosine [cytosol] + H+ [cytosol] | several | - | WP_028782223.1 | -
L-cysteine export via ABC system (cytoplasm to periplasm) | ATP [cytosol] + L-Cysteine [cytosol] + H2O [cytosol] → ADP [cytosol] + H+ [cytosol] + Phosphate [cytosol] + L-Cysteine [periplasm] | several | 3.6.3.21 | WP_028783536.1 and WP_028783537.1 | -
L-cysteine export via facilitated transport | L-Cysteine [cytosol] → L-Cysteine [periplasm] | several | - | WP_051353078.1 | -
Cytidine transport in via proton symport (periplasm) | Cytidine [periplasm] + H+ [periplasm] ⇌ Cytidine [cytosol] + H+ [cytosol] | several | - | WP_028781863.1 | -
Deoxyadenosine transport in via proton symport (periplasm) | Deoxyadenosine [periplasm] + H+ [periplasm] → Deoxyadenosine [cytosol] + H+ [cytosol] | several | - | WP_028781863.1 | -
Deoxycytidine transport in via proton symport (periplasm) | Deoxycytidine [periplasm] + H+ [periplasm] → Deoxycytidine [cytosol] + H+ [cytosol] | several | - | WP_028781863.1 | -
Deoxyuridine transport in via proton symport (periplasm) | Deoxyuridine [periplasm] + H+ [periplasm] → Deoxyuridine [cytosol] + H+ [cytosol] | several | - | WP_028781863.1 | -
D-gluconate transport via proton symport, reversible (periplasm) | D-Gluconate [periplasm] + H+ [periplasm] ⇌ D-Gluconate [cytosol] + H+ [cytosol] | several | - | WP_028782222.1 or WP_028783949.1 or WP_028784060.1 | -
D-glucuronate transport via proton symport, reversible (periplasm) | D-Glucuronate [periplasm] + H+ [periplasm] ⇌ D-Glucuronate [cytosol] + H+ [cytosol] | several | - | WP_028785070.1 | -
L-glutamate transport via proton symport, reversible (periplasm) | L-Glutamate [periplasm] + H+ [periplasm] ⇌ L-Glutamate [cytosol] + H+ [cytosol] | several | - | WP_028784375.1 | -
Sn-Glycerol 3-phosphate transport via ABC system (periplasm) | ATP [cytosol] + H2O [cytosol] + Glycerol 3-phosphate [periplasm] → ADP [cytosol] + Glycerol 3-phosphate [cytosol] + H+ [cytosol] + Phosphate [cytosol] | several | 3.6.3.20 | - | -
Glycolate transport via proton symport, reversible (periplasm) | Glycolate [periplasm] + H+ [periplasm] ⇌ Glycolate [cytosol] + H+ [cytosol] | several | - | WP_028783805.1 or WP_028784952.1 | -
H2O transport via diffusion (periplasm) | H2O [periplasm] ⇌ H2O [cytosol] | several | - | none (spontaneous) | -
Hexanoate transport via proton symport, reversible (periplasm) | H+ [periplasm] + Hexanoate (n-C6:0) [periplasm] ⇌ H+ [cytosol] + Hexanoate (n-C6:0) [cytosol] | several | - | WP_028783820.1 | -
L-histidine reversible transport via proton symport (periplasm) | H+ [periplasm] + L-Histidine [periplasm] ⇌ H+ [cytosol] + L-Histidine [cytosol] | several | - | WP_028785076.1 | -
Phosphatidate transport via ABC system (n-C12:0, periplasm) | ATP [cytosol] + H2O [cytosol] + 1,2-didodecanoyl-sn-glycerol 3-phosphate [cytosol] → ADP [cytosol] + H+ [cytosol] + Phosphate [cytosol] + 1,2-didodecanoyl-sn-glycerol 3-phosphate [periplasm] | several | - | WP_028785008.1 or WP_037986097.1 | -
Phosphatidate transport via ABC system (n-C14:0, periplasm) | ATP [cytosol] + H2O [cytosol] + 1,2-ditetradecanoyl-sn-glycerol 3-phosphate [cytosol] → ADP [cytosol] + H+ [cytosol] + Phosphate [cytosol] + 1,2-ditetradecanoyl-sn-glycerol 3-phosphate [periplasm] | several | - | WP_028785008.1 or WP_037986097.1 | -
Phosphatidate transport via ABC system (n-C16:0, periplasm) | ATP [cytosol] + H2O [cytosol] + 1,2-dihexadecanoyl-sn-glycerol 3-phosphate [cytosol] → ADP [cytosol] + H+ [cytosol] + Phosphate [cytosol] + 1,2-dihexadecanoyl-sn-glycerol 3-phosphate [periplasm] | several | - | WP_028785008.1 or WP_037986097.1 | -
Phosphatidate transport via ABC system (n-C18:0, periplasm) | ATP [cytosol] + H2O [cytosol] + 1,2-dioctadecanoyl-sn-glycerol 3-phosphate [cytosol] → ADP [cytosol] + H+ [cytosol] + Phosphate [cytosol] + 1,2-dioctadecanoyl-sn-glycerol 3-phosphate [periplasm] | several | - | WP_028785008.1 or WP_037986097.1 | -
Phosphatidate transport via ABC system (n-C18:1, periplasm) | ATP [cytosol] + H2O [cytosol] + 1,2-dioctadec-11-enoyl-sn-glycerol 3-phosphate [cytosol] → ADP [cytosol] + H+ [cytosol] + Phosphate [cytosol] + 1,2-dioctadec-11-enoyl-sn-glycerol 3-phosphate [periplasm] | several | - | WP_028785008.1 or WP_037986097.1 | -
Phosphatidylethanolamine transport via ABC system (n-C12:0, periplasm) | ATP [cytosol] + H2O [cytosol] + Phosphatidylethanolamine (didodecanoyl, n-C12:0) [cytosol] → ADP [cytosol] + H+ [cytosol] + Phosphate [cytosol] + Phosphatidylethanolamine (didodecanoyl, n-C12:0) [periplasm] | several | - | WP_028781875.1 or WP_028785008.1 or WP_037986097.1 | -
Phosphatidylethanolamine transport via ABC system (n-C14:0, periplasm) | ATP [cytosol] + H2O [cytosol] + Phosphatidylethanolamine (ditetradecanoyl, n-C14:0) [cytosol] → ADP [cytosol] + H+ [cytosol] + Phosphate [cytosol] + Phosphatidylethanolamine (ditetradecanoyl, n-C14:0) [periplasm] | several | - | WP_028785008.1 or WP_037986097.1 | -
Phosphatidylethanolamine transport via ABC system (n-C14:1, periplasm) | ATP [cytosol] + H2O [cytosol] + Phosphatidylethanolamine (ditetradec-7-enoyl, n-C14:1) [cytosol] → ADP [cytosol] + H+ [cytosol] + Phosphate [cytosol] + Phosphatidylethanolamine (ditetradec-7-enoyl, n-C14:1) [periplasm] | several | - | WP_028785008.1 or WP_037986097.1 | -
Phosphatidylethanolamine transport via ABC system (n-C16:0, periplasm) | ATP [cytosol] + H2O [cytosol] + Phosphatidylethanolamine (dihexadecanoyl, n-C16:0) [cytosol] → ADP [cytosol] + H+ [cytosol] + Phosphate [cytosol] + Phosphatidylethanolamine (dihexadecanoyl, n-C16:0) [periplasm] | several | - | WP_028781875.1 or WP_028785008.1 or WP_037986097.1 | -
Phosphatidylethanolamine transport via ABC system (n-C16:1, periplasm) | ATP [cytosol] + H2O [cytosol] + Phosphatidylethanolamine (dihexadec-9enoyl, n-C16:1) [cytosol] → ADP [cytosol] + H+ [cytosol] + Phosphate [cytosol] + Phosphatidylethanolamine (dihexadec-9enoyl, n-C16:1) [periplasm] | several | - | WP_028781875.1 or WP_028785008.1 or WP_037986097.1 | -
Phosphatidylethanolamine transport via ABC system (n-C18:0, periplasm) | ATP [cytosol] + H2O [cytosol] + Phosphatidylethanolamine (dioctadecanoyl, n-C18:0) [cytosol] → ADP [cytosol] + H+ [cytosol] + Phosphate [cytosol] + Phosphatidylethanolamine (dioctadecanoyl, n-C18:0) [periplasm] | several | - | WP_028781875.1 or WP_028785008.1 or WP_037986097.1 | -
Phosphatidylethanolamine transport via ABC system (n-C18:1, periplasm) | ATP [cytosol] + H2O [cytosol] + Phosphatidylethanolamine (dioctadec-11-enoyl, n-C18:1) [cytosol] → ADP [cytosol] + H+ [cytosol] + Phosphate [cytosol] + Phosphatidylethanolamine (dioctadec-11-enoyl, n-C18:1) [periplasm] | several | - | WP_028781875.1 or WP_028785008.1 or WP_037986097.1 | -
Phosphatidylglycerol transport via ABC system (n-C12:0, periplasm) | ATP [cytosol] + H2O [cytosol] + Phosphatidylglycerol (didodecanoyl, n-C12:0) [cytosol] → ADP [cytosol] + H+ [cytosol] + Phosphate [cytosol] + Phosphatidylglycerol (didodecanoyl, n-C12:0) [periplasm] | several | - | WP_028785008.1 or WP_037986097.1 | -
Phosphatidylglycerol transport via ABC system (n-C14:0, periplasm) | ATP [cytosol] + H2O [cytosol] + Phosphatidylglycerol (ditetradecanoyl, n-C14:0) [cytosol] → ADP [cytosol] + H+ [cytosol] + Phosphate [cytosol] + Phosphatidylglycerol (ditetradecanoyl, n-C14:0) [periplasm] | several | - | WP_028785008.1 or WP_037986097.1 | -
Phosphatidylglycerol transport via ABC system (n-C14:1, periplasm) | ATP [cytosol] + H2O [cytosol] + Phosphatidylglycerol (ditetradec-7-enoyl, n-C14:1) [cytosol] → ADP [cytosol] + H+ [cytosol] + Phosphate [cytosol] + Phosphatidylglycerol (ditetradec-7-enoyl, n-C14:1) [periplasm] | several | - | WP_028785008.1 or WP_037986097.1 | -
Phosphatidylglycerol transport via ABC system (n-C16:0, periplasm) | ATP [cytosol] + H2O [cytosol] + Phosphatidylglycerol (dihexadecanoyl, n-C16:0) [cytosol] → ADP [cytosol] + H+ [cytosol] + Phosphate [cytosol] + Phosphatidylglycerol (dihexadecanoyl, n-C16:0) [periplasm] | several | - | WP_028785008.1 or WP_037986097.1 | -
Phosphatidylglycerol transport via ABC system (n-C16:1, periplasm) | ATP [cytosol] + H2O [cytosol] + Phosphatidylglycerol (dihexadec-9-enoyl, n-C16:1) [cytosol] → ADP [cytosol] + H+ [cytosol] + Phosphate [cytosol] + Phosphatidylglycerol (dihexadec-9-enoyl, n-C16:1) [periplasm] | several | - | WP_028785008.1 or WP_037986097.1 | -
Phosphatidylglycerol transport via ABC system (n-C18:0, periplasm) | ATP [cytosol] + H2O [cytosol] + Phosphatidylglycerol (dioctadecanoyl, n-C18:0) [cytosol] → ADP [cytosol] + H+ [cytosol] + Phosphate [cytosol] + Phosphatidylglycerol (dioctadecanoyl, n-C18:0) [periplasm] | several | - | WP_028785008.1 or WP_037986097.1 | -
Phosphatidylglycerol transport via ABC system (n-C18:1, periplasm) | ATP [cytosol] + H2O [cytosol] + Phosphatidylglycerol (dioctadec-11-enoyl, n-C18:1) [cytosol] → ADP [cytosol] + H+ [cytosol] + Phosphate [cytosol] + Phosphatidylglycerol (dioctadec-11-enoyl, n-C18:1) [periplasm] | several | - | WP_028785008.1 or WP_037986097.1 | -
Phosphatidylglycerophosphate transport via ABC system (n-C16:1, periplasm) | ATP [cytosol] + H2O [cytosol] + Phosphatidylglycerophosphate (dihexadec-9-enoyl, n-C16:1) [cytosol] → ADP [cytosol] + H+ [cytosol] + Phosphate [cytosol] + Phosphatidylglycerophosphate (dihexadec-9-enoyl, n-C16:1) [periplasm] | several | - | WP_028781875.1 or WP_028785008.1 or WP_037986097.1 | -
Protoheme transport via ABC system (periplasm) | ATP [cytosol] + H2O [cytosol] + Protoheme [cytosol] → ADP [cytosol] + H+ [cytosol] + Phosphate [cytosol] + Protoheme [periplasm] | several | 3.6.3.41 | WP_028783323.1 and WP_028783329.1 and WP_028783330.1 | -
Pantothenate sodium symporter (periplasm) | Sodium [periplasm] + (R)-Pantothenate [periplasm] → Sodium [cytosol] + (R)-Pantothenate [cytosol] | several | - | WP_028783753.1 | -
H+/Propionate symporter (periplasm) | H+ [periplasm] + Propionate (n-C3:0) [periplasm] → H+ [cytosol] + Propionate (n-C3:0) [cytosol] | several | - | WP_028783647.1 | -
Na+/Propionate symporter (periplasm) | Sodium [periplasm] + Propionate (n-C3:0) [periplasm] → Sodium [cytosol] + Propionate (n-C3:0) [cytosol] | several | - | WP_028783647.1 or WP_028784688.1 | -
L-Prolinylglycine (Pro-Gly) transport via ABC system (periplasm) | ATP [cytosol] + H2O [cytosol] + L-Prolinylglycine [periplasm] → ADP [cytosol] + H+ [cytosol] + Phosphate [cytosol] + L-Prolinylglycine [cytosol] | several | - | (WP_028783689.1 and WP_028783690.1 and WP_028784225.1 and WP_037986184.1 and WP_051353186.1) or (WP_028783689.1 and WP_028783690.1 and WP_037986014.1 and WP_037986184.1 and WP_051353186.1) | -
L-proline reversible transport via proton symport (periplasm) | H+ [periplasm] + L-Proline [periplasm] ⇌ H+ [cytosol] + L-Proline [cytosol] | several | - | - | -
Na+/Proline-L symporter (periplasm) | Sodium [periplasm] + L-Proline [periplasm] → Sodium [cytosol] + L-Proline [cytosol] | several | - | WP_028784688.1 | -
Putrescine transport via ABC system (periplasm) | ATP [cytosol] + H2O [cytosol] + Putrescine [periplasm] → ADP [cytosol] + H+ [cytosol] + Phosphate [cytosol] + Putrescine [cytosol] | several | 3.6.3.31 | WP_028783875.1 | -
Pyruvate transport via sodium symport | Sodium [periplasm] + Pyruvate [periplasm] → Sodium [cytosol] + Pyruvate [cytosol] | several | - | WP_028783647.1 | -
D-ribose transport via ABC system (periplasm) | ATP [cytosol] + H2O [cytosol] + D-Ribose [periplasm] → ADP [cytosol] + H+ [cytosol] + Phosphate [cytosol] + D-Ribose [cytosol] | several | 3.6.3.17 | WP_028782840.1 | -
L-serine reversible transport via proton symport (periplasm) | H+ [periplasm] + L-Serine [periplasm] ⇌ H+ [cytosol] + L-Serine [cytosol] | several | - | - | -
L-serine via sodium symport (periplasm) | Sodium [periplasm] + L-Serine [periplasm] → Sodium [cytosol] + L-Serine [cytosol] | several | - | WP_028782505.1 | -
Sucrose transport via PEP:Pyr  (periplasm) | Phosphoenolpyruvate [cytosol] + Sucrose [periplasm] → Pyruvate [cytosol] + Sucrose 6-phosphate [cytosol] | several | - | WP_028783788.1 | -
Taurine transport via ABC system (periplasm) | ATP [cytosol] + H2O [cytosol] + Taurine [periplasm] → ADP [cytosol] + H+ [cytosol] + Phosphate [cytosol] + Taurine [cytosol] | several | 3.6.3.36 | WP_028784989.1 and WP_028784990.1 and WP_028784991.1 | -
Thymidine transport in via proton symport (periplasm) | H+ [periplasm] + Thymidine [periplasm] ⇌ H+ [cytosol] + Thymidine [cytosol] | several | - | WP_028781863.1 | -
L-tyrosine reversible transport via proton symport (periplasm) | H+ [periplasm] + L-Tyrosine [periplasm] ⇌ H+ [cytosol] + L-Tyrosine [cytosol] | several | - | WP_028784656.1 or WP_028785076.1 | -
Urea transport via facilitate diffusion (periplasm) | Urea [periplasm] ⇌ Urea [cytosol] | several | - | WP_051353067.1 | -
Uridine transport in via proton symport (periplasm) | H+ [periplasm] + Uridine [periplasm] ⇌ H+ [cytosol] + Uridine [cytosol] | several | - | WP_028781863.1 | -
D-arabinose transport via ABC system (periplasm) | ATP [cytosol] + H2O [cytosol] + D Arabinose [periplasm] → ADP [cytosol] + H+ [cytosol] + Phosphate [cytosol] + D Arabinose [cytosol] | several | - | - | -
D-arabinose transport via proton antiport (periplasm) | H+ [periplasm] + D Arabinose [cytosol] → H+ [cytosol] + D Arabinose [periplasm] | several | - | WP_028783482.1 or WP_028784311.1 | -
Glutathione export via ABC system (cytoplasm to periplasm) | ATP [cytosol] + Reduced glutathione [cytosol] + H2O [cytosol] → ADP [cytosol] + H+ [cytosol] + Phosphate [cytosol] + Reduced glutathione [periplasm] | several | - | WP_028781876.1 or (WP_028783536.1 and WP_028783537.1) | -
Reduced glutathione via ABC system (periplasm) | ATP [cytosol] + H2O [cytosol] + Reduced glutathione [periplasm] → ADP [cytosol] + Reduced glutathione [cytosol] + H+ [cytosol] + Phosphate [cytosol] | several | - | WP_028782056.1 and WP_028783825.1 and WP_028783826.1 and WP_051353194.1 | -
Lactose transport via proton aniport (periplasm) | Lactose [cytosol] + H+ [periplasm] → H+ [cytosol] + Lactose [periplasm] | several | - | WP_028784311.1 | -
Lactose transport via proton symport (periplasm) | H+ [periplasm] + Lactose [periplasm] ⇌ H+ [cytosol] + Lactose [cytosol] | several | - | WP_028783505.1 | -
Melibiose transport in via symport (periplasm) | H+ [periplasm] + Melibiose [periplasm] → H+ [cytosol] + Melibiose [cytosol] | several | - | - | -
Melibiose transport in via antiport (periplasm) | Melibiose [cytosol] + H+ [periplasm] → H+ [cytosol] + Melibiose [periplasm] | several | - | WP_028784311.1 | -
L-threonine efflux transport via proton antiport (periplasm) | L-Threonine [cytosol] + H+ [periplasm] → H+ [cytosol] + L-Threonine [periplasm] | several | - | WP_028782082.1 | -
L-threonine  via sodium symport (periplasm) | Sodium [periplasm] + L-Threonine [periplasm] → Sodium [cytosol] + L-Threonine [cytosol] | several | - | WP_028782505.1 | -